Pseudomonas chlororaphis subsp. aureofaciens ChPhzTR38

Carbohydrate-active enzymes of this genome, by CAZy family (locus or protein name [GenBank protein]).
Taxonomy ID: 587851
Lineage: cellular organisms; Bacteria; Pseudomonadati; Pseudomonadota; Gammaproteobacteria; Pseudomonadales; Pseudomonadaceae; Pseudomonas; Pseudomonas chlororaphis group; Pseudomonas chlororaphis
Glycoside Hydrolases (GH) in 35 proteins; GlycosylTransferases (GT) in 53 proteins; Polysaccharide Lyases (PL) in 2 proteins; Carbohydrate Esterases (CE) in 4 proteins; Auxiliary Activitys (AA) in 3 proteins; Carbohydrate-Binding Modules (CBM) in 10 proteins

GH3
  C4K05_1411 [AZE40768.1]
  C4K05_2051 [AZE41401.1]
GH13
  C4K05_2940 [AZE42280.1]
  C4K05_5134 [AZE44451.1]
  C4K05_2954 [AZE42294.1]
  C4K05_2941 [AZE42281.1]
GH17
  C4K05_1762 [AZE41117.1]
GH17+GT2
  C4K05_1206 [AZE40565.1]
GH18
  C4K05_3451 [AZE42791.1]
GH18+CBM12
  C4K05_2197 [AZE41538.1]
GH19
  C4K05_1292 [AZE40651.1]
  C4K05_3616 [AZE42955.1]
GH23
  C4K05_4542 [AZE43868.1]
  C4K05_2038 [AZE41388.1]
  C4K05_1116 [AZE40475.1]
GH23+CBM50+CBM50
  C4K05_2824 [AZE42164.1]
GH24
  C4K05_2112 (fragment) [AZE41462.1]
GH39
  C4K05_5501 [AZE44810.1]
GH50
  C4K05_1346 [AZE40703.1]
GH68
  C4K05_5200 [AZE44516.1]
GH73
  C4K05_1659 [AZE41014.1]
GH77
  C4K05_2955 [AZE42295.1]
GH102
  C4K05_5976 [AZE45271.1]
GH103
  C4K05_5649 [AZE44954.1]
  C4K05_5657 [AZE44962.1]
GH186
  C4K05_0441 [AZE39810.1]
  C4K05_1157 [AZE40516.1]
GHnc
  C4K05_3909 [AZE43246.1]
  C4K05_3085 [AZE42425.1]
  C4K05_1860 [AZE41211.1]
  C4K05_5656 [AZE44961.1]
GT2
  C4K05_0185 [AZE39557.1]
  C4K05_3126 [AZE42466.1]
  C4K05_4573 [AZE43899.1]
  C4K05_0442 [AZE39811.1]
  C4K05_1073 [AZE40432.1]
  C4K05_5497 [AZE44806.1]
  C4K05_5108 [AZE44425.1]
  C4K05_0504 [AZE39873.1]
  C4K05_3073 [AZE42413.1]
  C4K05_1498 [AZE40853.1]
  C4K05_3074 [AZE42414.1]
GT2+GT2
  C4K05_1662 [AZE41017.1]
  C4K05_1670 [AZE41025.1]
GT2+GT4
  C4K05_4567 [AZE43893.1]
GT4
  C4K05_6384 [AZE45679.1]
  C4K05_0994 [AZE40353.1]
  C4K05_6393 [AZE45688.1]
  C4K05_3077 [AZE42417.1]
  C4K05_5502 [AZE44811.1]
  C4K05_4983 [AZE44300.1]
  C4K05_6392 [AZE45687.1]
  C4K05_6391 [AZE45686.1]
  C4K05_0535 [AZE39904.1]
  C4K05_0541 [AZE39910.1]
  C4K05_4566 [AZE43892.1]
  C4K05_5500 [AZE44809.1]
  C4K05_0546 [AZE39915.1]
  C4K05_5503 [AZE44812.1]
  C4K05_6385 [AZE45680.1]
GT5
  C4K05_2957 [AZE42297.1]
GT9
  C4K05_0533 [AZE39902.1]
  C4K05_0534 [AZE39903.1]
GT19
  C4K05_1229 [AZE40588.1]
GT28
  C4K05_5250 [AZE44566.1]
GT30
  C4K05_0558 [AZE39927.1]
GT35
  C4K05_0418 [AZE39787.1]
GT51
  C4K05_0708 [AZE40075.1]
  C4K05_5458 [AZE44767.1]
  C4K05_6038 [AZE45333.1]
  C4K05_0473 [AZE39842.1]
GT73
  C4K05_5857 (fragment) [AZE45152.1]
GT83
  C4K05_3123 [AZE42463.1]
GT104
  C4K05_4519 [AZE43845.1]
GT119
  C4K05_5251 [AZE44567.1]
  C4K05_5658 [AZE44963.1]
GT121
  C4K05_0548 [AZE39917.1]
  C4K05_3076 [AZE42416.1]
GTnc
  C4K05_4564 [AZE43890.1]
  C4K05_3480 [AZE42820.1]
  C4K05_1674 [AZE41029.1]
  C4K05_0544 [AZE39913.1]
PL5
  C4K05_1067 [AZE40426.1]
PL7
  C4K05_5964 [AZE45259.1]
CE4
  C4K05_4637 [AZE43963.1]
CE4+GH153
  C4K05_0184 [AZE39556.1]
CE9
  C4K05_1123 [AZE40482.1]
CE11
  C4K05_5244 [AZE44560.1]
AA10
  C4K05_2196 [AZE41537.1]
  C4K05_3452 [AZE42792.1]
AA10+CBM73
  C4K05_5350 [AZE44665.1]
CBM48+GH13
  C4K05_2952 [AZE42292.1]
  C4K05_2956 [AZE42296.1]
  C4K05_2942 [AZE42282.1]
CBM50
  C4K05_0022 [AZE39400.1]
  C4K05_0307 [AZE39678.1]
  C4K05_0589 [AZE39958.1]
  C4K05_1247 [AZE40606.1]